A KEGG organism pathway
Organism: Flavobacterium panici (Prokaryotes > Bacteria > Bacteroidota > Flavobacterium)
Projected from a reference pathway through KEGG orthologs, so not all of it need apply to this organism.

## Genes
secY (NLJ00_02135): preprotein translocase subunit SecY [K03076]
secE (NLJ00_10555): preprotein translocase subunit SecE [K03073]
secG (NLJ00_09750): preprotein translocase subunit SecG [K03075]
secDF (NLJ00_12185): protein translocase subunit SecDF [K12257]
yajC (NLJ00_11920): preprotein translocase subunit YajC [K03210]
yidC (NLJ00_12810): membrane protein insertase YidC [K03217]
secA (NLJ00_24700): preprotein translocase subunit SecA [K03070; EC 7.4.2.8]
ffh (NLJ00_01525): signal recognition particle protein [K03106; EC 3.6.5.4]
ffs (NLJ00_22020): signal recognition particle sRNA small type [K01983]
ftsY (NLJ00_24565): signal recognition particle-docking protein FtsY [K03110]
NLJ00_05505: twin-arginine translocase TatA/TatE family subunit [K03116]
NLJ00_09390: twin-arginine translocase TatA/TatE family subunit [K03116]
tatC (NLJ00_01730): twin-arginine translocase subunit TatC [K03118]
lepB (NLJ00_01325): signal peptidase I [K03100; EC 3.4.21.89]
NLJ00_03860: lipoprotein signal peptidase [K03101; EC 3.4.23.36]

Name of this pathway: Protein export - Flavobacterium panici
KEGG pathway fpb03060
Class: Genetic Information Processing > Folding, sorting and degradation
